Starch and sucrose metabolism in Eremothecium sinecaudum
Subsystem of Eremothecium_sinecaudum (Yeast-Species-GEMs, models), a genome-scale metabolic model of Eremothecium sinecaudum. It holds 16 reactions and 21 genes.

- H2O + trehalose → 2 D-glucose in the vacuole. alpha,alpha-trehalase (EC 3.2.1.28), encoded by A0A109UZK9_9SACH or A0A0X8HTN7_9SACH.
- (1->3)-beta-D-glucan + H2O → D-glucose in the extracellular. exo-1,3-beta-glucan glucohydrase (EC 3.2.1.58, 3.2.1.6), encoded by A0A109V0E1_9SACH or A0A0X8HWB5_9SACH or A0A125RDZ6_9SACH.
- glycogen + H2O → D-glucose in the cytoplasm. glucan 1,4-alpha-glucosidase (EC 2.4.1.25, 3.2.1.33), encoded by A0A109UYU7_9SACH.
- ATP + D-glucose → ADP + D-glucose 6-phosphate + H+ in the cytoplasm. hexokinase (D-glucose:ATP) (EC 2.7.1.1, 2.7.1.2), encoded by AW171_hschr31335 or A0A0X8HVU3_9SACH.
- D-glucose 6-phosphate + UDP-D-glucose → alpha,alpha-trehalose 6-phosphate + H+ + UDP in the cytoplasm. alpha,alpha-trehalose-phosphate synthase (UDP-forming) (EC 2.4.1.15, 3.1.3.12), encoded by A0A109UWG6_9SACH and A0A120K2Q0_9SACH and A0A0X8HVR7_9SACH.
- alpha,alpha-trehalose 6-phosphate + H2O → phosphate + trehalose in the cytoplasm. trehalose-phosphatase (EC 2.4.1.15, 3.1.3.12), encoded by A0A109UWG6_9SACH and A0A120K2Q0_9SACH and A0A0X8HVR7_9SACH.
- H2O + trehalose → 2 D-glucose in the cytoplasm. alpha,alpha-trehalase (EC 3.2.1.28), encoded by A0A0X8HTN7_9SACH.
- D-glucose 6-phosphate ⇌ D-fructose 6-phosphate in the cytoplasm. glucose-6-phosphate isomerase (EC 5.3.1.9), encoded by A0A0X8HSU0_9SACH.
- D-glucose 6-phosphate ⇌ D-glucose 1-phosphate in the cytoplasm. phosphoglucomutase (EC 5.4.2.2), encoded by AW171_hschr2397.
- D-glucose 1-phosphate + H+ + UTP ⇌ diphosphate + UDP-D-glucose in the cytoplasm. UTP-glucose-1-phosphate uridylyltransferase (EC 2.7.7.9), encoded by AW171_hschr74289.
- UDP-D-glucose [cytoplasm] → (1->3)-beta-D-glucan [cell envelope] + H+ [cytoplasm] + UDP [cytoplasm]. 1,3-beta-glucan synthase (EC 2.4.1.34), encoded by (AW171_hschr84751 and A0A120K1P1_9SACH) or (A0A0X8HV57_9SACH and A0A120K1P1_9SACH) or (A0A0X8HUN3_9SACH and A0A120K1P1_9SACH) or AW171_hschr84751 or A0A0X8HV57_9SACH or A0A0X8HUN3_9SACH.
- glycogen + H2O → D-glucose in the vacuole. glucan 1,4-alpha-glucosidase, vacuole (EC 3.2.1.3), encoded by A0A109UYY1_9SACH.
- glycogen + phosphate → D-glucose 1-phosphate in the cytoplasm. glycogen phosphorylase (EC 2.4.1.1), encoded by A0A0X8HVE4_9SACH.
- ATP + D-fructose → ADP + D-fructose 6-phosphate + H+ in the cytoplasm. hexokinase (D-fructose:ATP) (EC 2.7.1.1), encoded by A0A0X8HVU3_9SACH.
- ATP + D-mannose → ADP + D-mannose 6-phosphate + H+ in the cytoplasm. hexokinase (D-mannose:ATP) (EC 2.7.1.1), encoded by A0A0X8HVU3_9SACH.
- alpha-D-ribose 1-phosphate(2-) ⇌ ribose-5-phosphate in the cytoplasm. phosphopentomutase (EC 5.4.2.2, 5.4.2.7), encoded by AW171_hschr2397 or A0A120K232_9SACH.

Genes: AW171_hschr84751, A0A120K1P1_9SACH, A0A0X8HV57_9SACH, A0A0X8HUN3_9SACH, A0A109UZK9_9SACH, A0A0X8HTN7_9SACH, A0A109UWG6_9SACH, A0A120K2Q0_9SACH, A0A0X8HVR7_9SACH, A0A109V0E1_9SACH, A0A0X8HWB5_9SACH, A0A125RDZ6_9SACH, A0A109UYU7_9SACH, A0A109UYY1_9SACH, A0A0X8HSU0_9SACH, A0A0X8HVE4_9SACH, A0A0X8HVU3_9SACH, AW171_hschr31335, AW171_hschr2397, A0A120K232_9SACH, AW171_hschr74289